Organism: Eucalyptus grandis
Source: MapMan bin assignment (PLAZA 5.0)

Component (1):
LOC104425284

Component (2):
LOC104423205, LOC104436128

MapMan bin: RNA processing > mRNA silencing > transacting siRNA pathway > DRB4-DRB7.1 dsRNA-binding regulator complex
Identifier: 16.9.1.4
Parent bin: RNA processing > mRNA silencing > transacting siRNA pathway
Child terms with annotated genes: RNA processing > mRNA silencing > transacting siRNA pathway > DRB4-DRB7.1 dsRNA-binding regulator complex > component DRB4 (1); RNA processing > mRNA silencing > transacting siRNA pathway > DRB4-DRB7.1 dsRNA-binding regulator complex > component DRB7 (2)
